Lipoic acid metabolism - Pseudoprevotella muciniphila
KEGG pathway alq00785
Organism: Pseudoprevotella muciniphila (Prokaryotes > Bacteria > Bacteroidota > Pseudoprevotella)
Projected from a reference pathway through KEGG orthologs, so not all of it need apply to this organism.
Class: Metabolism > Metabolism of cofactors and vitamins

## Glycine cleavage system (module M00621, complete in this genome)
(1) Glycine + Lipoylprotein <=> [Protein]-S8-aminomethyldihydrolipoyllysine + CO2 (R03425, EC 1.4.4.2). Catalysed by glycine cleavage system P protein (glycine dehydrogenase) subunit 1: C7Y71_001025; glycine cleavage system P protein (glycine dehydrogenase) subunit 2: C7Y71_001020.
(2) [Protein]-S8-aminomethyldihydrolipoyllysine + Tetrahydrofolate <=> Dihydrolipoylprotein + 5,10-Methylenetetrahydrofolate + Ammonia (R04125, EC 2.1.2.10). Catalysed by glycine cleavage system T protein (aminomethyltransferase): gcvT (C7Y71_001035).
(3) Dihydrolipoylprotein <=> Lipoylprotein. Dihydrolipoylprotein + NAD+ <=> Lipoylprotein + NADH + H+ (R03815, EC 1.8.1.4). Catalysed by dihydrolipoyl dehydrogenase: lpdA (C7Y71_001015).
(4) From the substrate of step 2: Glycine + Tetrahydrofolate => Ammonia + 5,10-Methylenetetrahydrofolate. Glycine + Tetrahydrofolate + NAD+ <=> 5,10-Methylenetetrahydrofolate + Ammonia + CO2 + NADH + H+ (R01221, EC 1.4.1.27). Catalysed by glycine cleavage system P protein (glycine dehydrogenase) subunit 1: C7Y71_001025; glycine cleavage system P protein (glycine dehydrogenase) subunit 2: C7Y71_001020; dihydrolipoyl dehydrogenase: lpdA; glycine cleavage system T protein (aminomethyltransferase): gcvT; glycine cleavage system H protein: gcvH (C7Y71_001030).

## Further reactions
* Enzyme N6-(dihydrolipoyl)lysine <=> Enzyme N6-(lipoyl)lysine. Enzyme N6-(dihydrolipoyl)lysine + NAD+ <=> Enzyme N6-(lipoyl)lysine + NADH + H+ (R07618, EC 1.8.1.4). Catalysed by dihydrolipoyl dehydrogenase: lpdA.
* (R)-Lipoate => Lipoyl-AMP. ATP + (R)-Lipoate <=> Diphosphate + Lipoyl-AMP (R07770, EC 6.3.1.20). Catalysed by lipoate---protein ligase: C7Y71_001040.
* Octanoic acid => [Lipoyl-carrier protein E2]-N6-octanoyl-L-lysine. ATP + Octanoic acid + Lipoyl-carrier protein E2 <=> [Lipoyl-carrier protein E2]-N6-octanoyl-L-lysine + AMP + Diphosphate (R12429, EC 6.3.1.20). Catalysed by lipoate---protein ligase: C7Y71_001040.
* (R)-Lipoate => Lipoylprotein. ATP + (R)-Lipoate + Glycine cleavage system H <=> Lipoylprotein + AMP + Diphosphate (R12433, EC 6.3.1.20). Catalysed by lipoate---protein ligase: C7Y71_001040.
* Dihydrolipoate => Dihydrolipoyl-AMP. ATP + Dihydrolipoate <=> Dihydrolipoyl-AMP + Diphosphate (R12434). Catalysed by lipoate---protein ligase: C7Y71_001040.
* (R)-Lipoate => Enzyme N6-(lipoyl)lysine. ATP + (R)-Lipoate + Lipoyl-carrier protein E2 <=> Enzyme N6-(lipoyl)lysine + AMP + Diphosphate (R12449, EC 6.3.1.20). Catalysed by lipoate---protein ligase: C7Y71_001040.

## Modules complete in this genome
* Glycine cleavage system (M00621)
* Pyruvate oxidation, pyruvate => acetyl-CoA (M00307)
